L-proline biosynthesis in Cyphomyrmex costatus

Class: Amino-acid biosynthesis. Proteins placed by automatic annotation (unreviewed entries).

Sub-pathway: L-glutamate 5-semialdehyde from L-glutamate
Step 2 of 2: glutamate-5-semialdehyde dehydrogenase (EC 1.2.1.41); glutamate 5-kinase (EC 2.7.2.11). Genes: ALC62_13400 (A0A195C506)
  L-glutamate 5-semialdehyde + phosphate + NADP(+) = L-glutamyl 5-phosphate + NADPH + H(+) [RHEA:19541]
  L-glutamate + ATP = L-glutamyl 5-phosphate + ADP [RHEA:14877]

Sub-pathway: L-proline from L-glutamate 5-semialdehyde
Step 1 of 1: pyrroline-5-carboxylate reductase (EC 1.5.1.2). Genes: ALC62_09434 (A0A195CHA6)
  L-proline + NAD(+) = (S)-1-pyrroline-5-carboxylate + NADH + 2 H(+) [RHEA:14105]
  L-proline + NADP(+) = (S)-1-pyrroline-5-carboxylate + NADPH + 2 H(+) [RHEA:14109]
Step 1 of 1: pyrroline-5-carboxylate reductase (EC 1.5.1.2). Genes: ALC62_05698 (A0A195CSA1)
  L-proline + NADP(+) = (S)-1-pyrroline-5-carboxylate + NADPH + 2 H(+) [RHEA:14109]
  L-proline + NAD(+) = (S)-1-pyrroline-5-carboxylate + NADH + 2 H(+) [RHEA:14105]

Not placed at a step:
Other members. Genes: ALC62_00671 (A0A151IQI6)
